# Pyruvate metabolism - Neoasaia chiangmaiensis
KEGG pathway nch00620
Organism: Neoasaia chiangmaiensis (Prokaryotes > Bacteria > Alphaproteobacteria > Neoasaia)
Projected from a reference pathway through KEGG orthologs, so not all of it need apply to this organism.
Class: Metabolism > Carbohydrate metabolism

## Pyruvate oxidation, pyruvate => acetyl-CoA (module M00307, complete in this genome)
(1) Pyruvate + Thiamin diphosphate => 2-(alpha-Hydroxyethyl)thiamine diphosphate. Pyruvate + Thiamin diphosphate <=> 2-(alpha-Hydroxyethyl)thiamine diphosphate + CO2 (R00014, EC 1.2.4.1). Catalysed by pyruvate dehydrogenase E1 component subunit alpha: A0U93_04650; pyruvate dehydrogenase E1 component subunit beta: A0U93_04645.
(2) 2-(alpha-Hydroxyethyl)thiamine diphosphate + Enzyme N6-(lipoyl)lysine <=> [Dihydrolipoyllysine-residue acetyltransferase] S-acetyldihydrolipoyllysine + Thiamin diphosphate (R03270, EC 1.2.4.1). Catalysed by pyruvate dehydrogenase E1 component subunit alpha: A0U93_04650; pyruvate dehydrogenase E1 component subunit beta: A0U93_04645.
(3) [Dihydrolipoyllysine-residue acetyltransferase] S-acetyldihydrolipoyllysine <=> Acetyl-CoA + Enzyme N6-(dihydrolipoyl)lysine. Acetyl-CoA + Enzyme N6-(dihydrolipoyl)lysine <=> CoA + [Dihydrolipoyllysine-residue acetyltransferase] S-acetyldihydrolipoyllysine (R02569, EC 2.3.1.12). Catalysed by pyruvate dehydrogenase E2 component (dihydrolipoyllysine-residue acetyltransferase): A0U93_04640.
Alternative to steps 1-3: Pyruvate => Acetyl-CoA. Pyruvate + CoA + NAD+ <=> Acetyl-CoA + CO2 + NADH + H+ (R00209, EC 1.2.1.104). Catalysed by pyruvate dehydrogenase E1 component subunit alpha: A0U93_04650; pyruvate dehydrogenase E1 component subunit beta: A0U93_04645; dihydrolipoyl dehydrogenase: A0U93_01185, A0U93_04635; pyruvate dehydrogenase E2 component (dihydrolipoyllysine-residue acetyltransferase): A0U93_04640.
(4) Enzyme N6-(dihydrolipoyl)lysine <=> Enzyme N6-(lipoyl)lysine. Enzyme N6-(dihydrolipoyl)lysine + NAD+ <=> Enzyme N6-(lipoyl)lysine + NADH + H+ (R07618, EC 1.8.1.4). Catalysed by dihydrolipoyl dehydrogenase: A0U93_01185, A0U93_04635.

## Further reactions
Phosphoenolpyruvate => Oxaloacetate. Orthophosphate + Oxaloacetate <=> H2O + Phosphoenolpyruvate + CO2 (R00345, EC 4.1.1.31). Catalysed by phosphoenolpyruvate carboxylase: A0U93_03055.
Acetyl phosphate <=> Acetate. ATP + Acetate <=> ADP + Acetyl phosphate (R00315, EC 2.7.2.1). Catalysed by acetate kinase: A0U93_13905.
Phosphoenolpyruvate => Pyruvate. ATP + Pyruvate <=> ADP + Phosphoenolpyruvate (R00200, EC 2.7.1.40). Catalysed by pyruvate kinase: A0U93_07590.
Acetate <=> Acetyl adenylate. ATP + Acetate <=> Diphosphate + Acetyl adenylate (R00316, EC 6.2.1.1). Catalysed by acetyl-CoA synthetase: A0U93_01130.
Acetyl adenylate <=> Acetyl-CoA. Acetyl adenylate + CoA <=> AMP + Acetyl-CoA (R00236, EC 6.2.1.1). Catalysed by acetyl-CoA synthetase: A0U93_01130.
(S)-Malate <=> Pyruvate. (S)-Malate + NAD+ <=> Pyruvate + CO2 + NADH + H+ (R00214, EC 1.1.1.38). Catalysed by malate dehydrogenase (oxaloacetate-decarboxylating): A0U93_11130.
Pyruvate => Acetate. Pyruvate + Ubiquinone + H2O <=> Acetate + Ubiquinol + CO2 (R03145, EC 1.2.5.1). Catalysed by pyruvate dehydrogenase (quinone): A0U93_12435.
Acetyl-CoA => Malonyl-CoA. ATP + Acetyl-CoA + HCO3- <=> ADP + Orthophosphate + Malonyl-CoA (R00742, EC 6.4.1.2). Catalysed by acetyl-CoA carboxylase, biotin carboxylase subunit: A0U93_14690; acetyl-CoA carboxylase carboxyl transferase subunit alpha: A0U93_10720; acetyl-CoA carboxylase carboxyl transferase subunit beta: A0U93_08650; acetyl-CoA carboxylase biotin carboxyl carrier protein: A0U93_14685.
Acetyl-CoA => alpha-Isopropylmalate. alpha-Isopropylmalate + CoA <=> Acetyl-CoA + 3-Methyl-2-oxobutanoic acid + H2O (R01213, EC 2.3.3.13). Catalysed by 2-isopropylmalate synthase: A0U93_13670.
Pyruvate <=> (R)-Lactate. (R)-Lactate + Quinone <=> Pyruvate + Hydroquinone (R11591, EC 1.1.5.12). Catalysed by D-lactate dehydrogenase (quinone): A0U93_14650.
(R)-Lactate <=> Pyruvate. (R)-Lactate + NAD+ <=> Pyruvate + NADH + H+ (R00704, EC 1.1.1.28). Catalysed by D-lactate dehydrogenase (quinone): A0U93_14650.
Phosphoenolpyruvate => Pyruvate. Nucleoside triphosphate + Pyruvate <=> NDP + Phosphoenolpyruvate (R02320, EC 2.7.1.40). Catalysed by pyruvate kinase: A0U93_07590.
(S)-Malate <=> Fumarate. (S)-Malate <=> Fumarate + H2O (R01082, EC 4.2.1.2). Catalysed by fumarate hydratase, class II: fumC (A0U93_11125).
(S)-Malate <=> Oxaloacetate. (S)-Malate + FAD <=> Oxaloacetate + FADH2 (R01257, EC 1.1.5.4). Catalysed by malate dehydrogenase (quinone): A0U93_01195.
(S)-Lactate => Pyruvate. (S)-Lactate + 2 Ferricytochrome c <=> Pyruvate + 2 Ferrocytochrome c + 2 H+ (R00196, EC 1.1.2.3). Catalysed by L-lactate dehydrogenase (cytochrome): A0U93_07415, lldD (A0U93_08795).
Ethanol <=> Acetaldehyde. Ethanol + NADP+ <=> Acetaldehyde + NADPH + H+ (R00746, EC 1.1.1.2). Catalysed by alcohol dehydrogenase (NADP+): A0U93_07520.
Acetaldehyde <=> Acetate. Acetaldehyde + NADP+ + H2O <=> Acetate + NADPH + H+ (R00711, EC 1.2.1.-). Catalysed by aldehyde dehydrogenase: A0U93_06515.
Ethanol <=> Acetaldehyde. Ethanol + NAD+ <=> Acetaldehyde + NADH + H+ (R00754, EC 1.1.1.1). Catalysed by S-(hydroxymethyl)glutathione dehydrogenase / alcohol dehydrogenase: A0U93_03985; alcohol dehydrogenase, propanol-preferring: A0U93_07480.
(R)-S-Lactoylglutathione => (R)-Lactate. (R)-S-Lactoylglutathione + H2O <=> Glutathione + (R)-Lactate (R01736, EC 3.1.2.6). Catalysed by hydroxyacylglutathione hydrolase: A0U93_03740, A0U93_09315.
(R)-Lactaldehyde <=> Methylglyoxal. (R)-Lactaldehyde + NAD+ <=> Methylglyoxal + NADH + H+ (R02527, EC 1.1.1.79). Catalysed by glyoxylate/hydroxypyruvate reductase: A0U93_05760.
Methylglyoxal => Pyruvate. Methylglyoxal + NAD+ + H2O <=> Pyruvate + NADH + H+ (R00203, EC 1.2.1.22). Catalysed by lactaldehyde dehydrogenase / glycolaldehyde dehydrogenase: A0U93_13550.
(S)-Lactaldehyde => (S)-Lactate. (S)-Lactaldehyde + NAD+ + H2O <=> (S)-Lactate + NADH + H+ (R01446, EC 1.2.1.22). Catalysed by lactaldehyde dehydrogenase / glycolaldehyde dehydrogenase: A0U93_13550.
(R)-S-Lactoylglutathione <=> Methylglyoxal. (R)-S-Lactoylglutathione <=> Glutathione + Methylglyoxal (R02530, EC 4.4.1.5). Catalysed by lactoylglutathione lyase: A0U93_10870.
Ethanol => Acetaldehyde. Ethanol + Ubiquinone <=> Acetaldehyde + Ubiquinol (R09479, EC 1.1.5.5). Catalysed by alcohol dehydrogenase (quinone), dehydrogenase subunit: A0U93_06970; alcohol dehydrogenase (quinone), cytochrome c subunit: A0U93_06965.

## Compounds on the reference map, across all species
Pyruvate; Acetyl-CoA; Acetate; Oxaloacetate; Succinate; Formate; Thiamin diphosphate; Phosphoenolpyruvate; Malonyl-CoA; Acetaldehyde; Fumarate; (S)-Malate; (S)-Lactate; Acetyl phosphate; (R)-Lactate; Acetoacetyl-CoA; (S)-Lactaldehyde; Ethanol; Methylglyoxal; (R)-Lactaldehyde; (R)-2-Hydroxybutane-1,2,4-tricarboxylate; (R)-2-Ethylmalate; alpha-Isopropylmalate; Acetylenedicarboxylate; (R)-S-Lactoylglutathione; 2-Hydroxyethylenedicarboxylate; 2-(alpha-Hydroxyethyl)thiamine diphosphate; Acetyl adenylate; 2-Propylmalate; Enzyme N6-(lipoyl)lysine; Enzyme N6-(dihydrolipoyl)lysine; [Dihydrolipoyllysine-residue acetyltransferase] S-acetyldihydrolipoyllysine

## Modules complete in this genome
Pyruvate oxidation, pyruvate => acetyl-CoA (M00307)

## Related pathways
Glycolysis / Gluconeogenesis; Citrate cycle (TCA cycle); Fatty acid biosynthesis; Alanine, aspartate and glutamate metabolism; Glycine, serine and threonine metabolism; Valine, leucine and isoleucine biosynthesis; Lysine biosynthesis; Glyoxylate and dicarboxylate metabolism; Propanoate metabolism; Butanoate metabolism; Nicotinate and nicotinamide metabolism
